AMP biosynthesis via de novo pathway in Oscillibacter hominis

Class: Purine metabolism. Proteins placed by automatic annotation (unreviewed entries).

Sub-pathway: AMP from IMP
Step 1 of 2: adenylosuccinate synthase (EC 6.3.4.4). Genes: purA (H8790_13250, A0A7G9B4A3)
  IMP + L-aspartate + GTP = N(6)-(1,2-dicarboxyethyl)-AMP + GDP + phosphate + 2 H(+) [RHEA:15753]
Step 2 of 2: adenylosuccinate lyase (EC 4.3.2.2). Genes: H8790_13255 (A0A7G9B4A4)
  N(6)-(1,2-dicarboxyethyl)-AMP = fumarate + AMP [RHEA:16853]
  (2S)-2-[5-amino-1-(5-phospho-beta-D-ribosyl)imidazole-4-carboxamido]succinate = 5-amino-1-(5-phospho-beta-D-ribosyl)imidazole-4-carboxamide + fumarate [RHEA:23920]
